Organism: Nocardioides jejuensis. Proteins placed by automatic annotation (unreviewed entries).

Sub-pathway: L-glutamate 5-semialdehyde from L-glutamate
Step 1 of 2: glutamate 5-kinase (EC 2.7.2.11). Genes: proB (EPD65_05840, A0A4R1CH81)
  L-glutamate + ATP = L-glutamyl 5-phosphate + ADP [RHEA:14877]
Step 2 of 2: glutamate-5-semialdehyde dehydrogenase (EC 1.2.1.41). Genes: proA (EPD65_00435, A0A4R1CJM5)
  L-glutamate 5-semialdehyde + phosphate + NADP(+) = L-glutamyl 5-phosphate + NADPH + H(+) [RHEA:19541]

Sub-pathway: L-proline from L-glutamate 5-semialdehyde
Step 1 of 1: pyrroline-5-carboxylate reductase (EC 1.5.1.2). Genes: proC (EPD65_08970, A0A4R1C2U6)
  L-proline + NAD(+) = (S)-1-pyrroline-5-carboxylate + NADH + 2 H(+) [RHEA:14105]
  L-proline + NADP(+) = (S)-1-pyrroline-5-carboxylate + NADPH + 2 H(+) [RHEA:14109]

Not placed at a step:
Other members. Genes: rocD (EPD65_15495, A0A4V2NXI4)

Pathway: L-proline biosynthesis (amino-acid biosynthesis) in Nocardioides jejuensis.
